Pathway: alpha-Linolenic acid metabolism - Mus caroli (Ryukyu mouse)
KEGG pathway mcal00592
Organism: Mus caroli (Ryukyu mouse) (Eukaryotes > Animals > Mammals > Rodents)
The steps and any description are KEGG's general ones. This genome's genes are matched to them by orthology.
Class: Metabolism > Lipid metabolism

Reactions
- OPC8-CoA => trans-2-Enoyl-OPC8-CoA. OPC8-CoA + FAD <=> trans-2-Enoyl-OPC8-CoA + FADH2 (R07888, EC 1.3.3.6). Catalysed by acyl-CoA oxidase: Acox3 (110294025), Acox1 (110304682).
- 3-Oxo-OPC8-CoA => OPC6-CoA. OPC6-CoA + Acetyl-CoA <=> CoA + 3-Oxo-OPC8-CoA (R07891, EC 2.3.1.16). Catalysed by acetyl-CoA acyltransferase 1: 110301085, 110301257.
- OPC6-CoA => trans-2-Enoyl-OPC6-CoA. OPC6-CoA + FAD <=> trans-2-Enoyl-OPC6-CoA + FADH2 (R07892, EC 1.3.3.6). Catalysed by acyl-CoA oxidase: Acox3, Acox1.
- 3-Oxo-OPC6-CoA => OPC4-CoA. OPC4-CoA + Acetyl-CoA <=> CoA + 3-Oxo-OPC6-CoA (R07895, EC 2.3.1.16). Catalysed by acetyl-CoA acyltransferase 1: 110301085, 110301257.
- OPC4-CoA => trans-2-Enoyl-OPC4-CoA. OPC4-CoA + FAD <=> trans-2-Enoyl-OPC4-CoA + FADH2 (R07896, EC 1.3.3.6). Catalysed by acyl-CoA oxidase: Acox3, Acox1.
- 3-Oxo-OPC4-CoA => (+)-7-Isojasmonic acid CoA. (+)-7-Isojasmonic acid CoA + Acetyl-CoA <=> CoA + 3-Oxo-OPC4-CoA (R07899, EC 2.3.1.16). Catalysed by acetyl-CoA acyltransferase 1: 110301085, 110301257.
- (9Z,12Z,15Z)-Octadecatrienoic acid => Stearidonic acid. (9Z,12Z,15Z)-Octadecatrienoic acid + Reduced acceptor + Oxygen <=> Stearidonic acid + Acceptor + 2 H2O (R07861, EC 1.14.19.-). Catalysed by acyl-CoA 6-desaturase (Delta-6 desaturase): Fads2 (110285898).
- Phosphatidylcholine => (9Z,12Z,15Z)-Octadecatrienoic acid. Phosphatidylcholine + H2O <=> 1-Acyl-sn-glycero-3-phosphocholine + (9Z,12Z,15Z)-Octadecatrienoic acid (R07859, EC 3.1.1.4). Catalysed by secretory phospholipase A2: Pla2g12a (110291110), Pla2g5 (110292815), Pla2g2a (110292816), Pla2g2c (110293160), Pla2g2d (110293232), Pla2g2e (110293697), Pla2g2f (110293705), Pla2g1b (110295155), Pla2g12b (110303363), Pla2g3 (110306129), 110311666; phospholipase B1, membrane-associated: Plb1 (110294493); cytosolic phospholipase A2: Pla2g4b (110284581), Pla2g4f (110289370), Pla2g4d (110289583), Pla2g4e (110290316), Pla2g4a (110294088), Pla2g4c (110298861); calcium-independent phospholipase A2: Pla2g6 (110310640); HRAS-like suppressor 3: 110285658.
- Phosphatidylcholine => (9Z,12Z,15Z)-Octadecatrienoic acid. Phosphatidylcholine + H2O <=> 2-Acyl-sn-glycero-3-phosphocholine + (9Z,12Z,15Z)-Octadecatrienoic acid (R07860, EC 3.1.1.32). Catalysed by HRAS-like suppressor 3: 110285658.
